One subsystem of ecModel_batch (Yeast-Species-GEMs, ec_Schizosaccharomyces_pombe_GEM), a genome-scale metabolic model of Schizosaccharomyces pombe: 16 reactions and 8 genes.

reaction | equation | compartment | EC | gene rule | PMID
aldehyde dehydrogenase (2-methylbutanol, NADP) | 2-methylbutanal + H+ + NADPH => 2-methylbutanol + NADP(+) | cytoplasm | 1.1.1.-, 1.1.1.2 | ADH7 [YCR105W] or YPR1 [YDR368W] | -
aldehyde dehydrogenase (2-phenylethanol, NADP) | H+ + NADPH + phenylacetaldehyde => 2-phenylethanol + NADP(+) | cytoplasm | 1.1.1.2 | ADH7 [YCR105W] | -
aldehyde dehydrogenase (isoamyl alcohol, NADP) | 3-methylbutanal + H+ + NADPH => isoamylol + NADP(+) | cytoplasm | 1.1.1.2 | ADH7 [YCR105W] | -
aldehyde dehydrogenase (isobutyl alcohol, NADP) | H+ + isobutyraldehyde + NADPH => isobutanol + NADP(+) | cytoplasm | 1.1.1.2 | ADH7 [YCR105W] | -
alcohol dehydrogenase (glycerol, NADP) (No1) | D-glyceraldehyde + H+ + NADPH + 2.073e-05 prot_Q10166 => glycerol + NADP(+) | cytoplasm | - | GRE3 [YAUB_SCHPO] | -
arabinose reductase (No1) | H+ + L-arabinose + NADPH + 2.073e-05 prot_Q10166 => L-arabinitol + NADP(+) | cytoplasm | - | GRE3 [YAUB_SCHPO] | -
D-sorbitol dehydrogenase (D-fructose producing) (No1) | D-glucitol + NAD + 2.6773e-06 prot_P36624 => D-fructose + H+ + NADH | cytoplasm | - | SOR1 [DHSO_SCHPO] | -
L-lactaldehyde:NADP+ 1-oxidoreductase (No1) | H+ + methylglyoxal + NADPH + 2.073e-05 prot_Q10166 => (S)-lactaldehyde + NADP(+) | cytoplasm | - | GRE3 [YAUB_SCHPO] | -
L-sorbitol dehydrogenase (L-sorbose-producing) (No1) | L-glucitol + NAD + 2.6773e-06 prot_P36624 => H+ + L-sorbose + NADH | cytoplasm | - | SOR1 [DHSO_SCHPO] | -
xylose reductase (No1) | D-xylose + H+ + NADPH + 2.073e-05 prot_Q10166 => NADP(+) + xylitol | cytoplasm | - | GRE3 [YAUB_SCHPO] | -
xylitol dehydrogenase (D-xyulose-forming) | NAD + xylitol => D-xylulose + H+ + NADH | cytoplasm | 1.1.1.9 | XYL2 [YLR070C] | -
xylulokinase (No1) | ATP + D-xylulose + 0.00043403 prot_Q9C0U6 => ADP + D-xylulose 5-phosphate + H+ | cytoplasm | - | XKS1 [XKS1_SCHPO] | -
ribulose 5-phosphate 3-epimerase (reversible) (No1) | D-xylulose 5-phosphate + 2.1368e-07 prot_O14105 => D-ribulose 5-phosphate | cytoplasm | - | RPE1 [RPE_SCHPO] | -
ribulose 5-phosphate 3-epimerase (No1) | D-ribulose 5-phosphate + 2.1368e-07 prot_O14105 => D-xylulose 5-phosphate | cytoplasm | - | RPE1 [RPE_SCHPO] | -
UTP-glucose-1-phosphate uridylyltransferase (No1) | D-glucose 1-phosphate + H+ + UTP + 6.9444e-06 prot_O59819 => diphosphate + UDP-D-glucose | cytoplasm | - | UGP1 [UGPA2_SCHPO] | -
UTP-glucose-1-phosphate uridylyltransferase (reversible) (No1) | diphosphate + UDP-D-glucose + 4.3745e-05 prot_O59819 => D-glucose 1-phosphate + H+ + UTP | cytoplasm | - | UGP1 [UGPA2_SCHPO] | -

Subsystem: Pentose and glucuronate interconversions